L-methionine biosynthesis via salvage pathway in Rahnella contaminans

Class: Amino-acid biosynthesis. Proteins placed by automatic annotation (unreviewed entries).

Sub-pathway: S-methyl-5-thio-alpha-D-ribose 1-phosphate from S-methyl-5'-thioadenosine (hydrolase route)
Step 1 of 2: adenosylhomocysteine nucleosidase (EC 3.2.2.9); methylthioadenosine nucleosidase (EC 3.2.2.16). Genes: mtnN (GW579_11035, A0A6M2B308)
  S-methyl-5'-thioadenosine + H2O = 5-(methylsulfanyl)-D-ribose + adenine [RHEA:13617]
  S-adenosyl-L-homocysteine + H2O = S-(5-deoxy-D-ribos-5-yl)-L-homocysteine + adenine [RHEA:17805]
  5'-deoxyadenosine + H2O = 5-deoxy-D-ribose + adenine [RHEA:29859]
Step 2 of 2: S-methyl-5-thioribose kinase (EC 2.7.1.100). Genes: mtnK (GW579_08880, A0A6M2B482)
  5-(methylsulfanyl)-D-ribose + ATP = 5-(methylsulfanyl)-alpha-D-ribose 1-phosphate + ADP + H(+) [RHEA:22312]

Sub-pathway: L-methionine from S-methyl-5-thio-alpha-D-ribose 1-phosphate
Step 1 of 6: S-methyl-5-thioribose-1-phosphate isomerase (EC 5.3.1.23). Genes: mtnA (GW579_08885, A0A6M2B2G8)
  5-(methylsulfanyl)-alpha-D-ribose 1-phosphate = 5-(methylsulfanyl)-D-ribulose 1-phosphate [RHEA:19989]
  5-deoxy-alpha-D-ribose 1-phosphate = 5-deoxy-D-ribulose 1-phosphate [RHEA:61296]
Step 2 of 6: methylthioribulose 1-phosphate dehydratase (EC 4.2.1.109). Genes: mtnB (GW579_08900, A0A6M2B2B3)
  5-(methylsulfanyl)-D-ribulose 1-phosphate = 5-methylsulfanyl-2,3-dioxopentyl phosphate + H2O [RHEA:15549]
Step 3 of 6: acireductone synthase (EC 3.1.3.77). Genes: mtnC (GW579_08895, A0A6M2B474)
  5-methylsulfanyl-2,3-dioxopentyl phosphate + H2O = 1,2-dihydroxy-5-(methylsulfanyl)pent-1-en-3-one + phosphate [RHEA:21700]
Step 5 of 6: acireductone dioxygenase (Fe(2+)-requiring) (EC 1.13.11.54); acireductone dioxygenase (Ni(2+)-requiring) (EC 1.13.11.53). Genes: mtnD (GW579_08890, A0A6M2B1V1)
  1,2-dihydroxy-5-(methylsulfanyl)pent-1-en-3-one + O2 = 4-methylsulfanyl-2-oxobutanoate + formate + 2 H(+) [RHEA:24504]
  1,2-dihydroxy-5-(methylsulfanyl)pent-1-en-3-one + O2 = 3-(methylsulfanyl)propanoate + CO + formate + 2 H(+) [RHEA:14161]
